Galactose Degradation/Leloir Pathway (SMP0447789)

Organism: Methylococcus capsulatus
Category: Metabolite Pathway / Metabolic
Propagated by homology from SMP0000903

Summary
The degradation of galactose, also known as Leloir pathway, requires 3 main enzymes once Beta-D-galactose has been converted to galactose through an Aldose-1-epimerase. These are: galactokinase , galactose-1-phosphate uridylyltransferase and UDP-glucose 4-epimerase. Beta-D-galactose can be uptaken from the environment through a galactose proton symporter. It can also be produced by lactose degradation involving a lactose permease to uptake lactose from the environment and a beta-galactosidase to turn lactose into Beta-D-galactose. Galactose is degraded through the following process: Beta-D-galactose is introduced into the cytoplasm through a galactose proton symporter, or it can be synthesized from an alpha lactose that is introduced into the cytoplasm through a lactose permease. Alpha lactose interacts with water through a beta-galactosidase resulting in a beta-D-glucose and beta-D-galactose. Beta-D-galactose is isomerized into D-galactose. D-Galactose undergoes phosphorylation through a galactokinase, hence producing galactose 1 phosphate. On the other side of the pathway, a gluose-1-phosphate (product of the interaction of alpha-D-glucose 6-phosphate with a phosphoglucomutase resulting in a alpha-D-glucose-1-phosphate, an isomer of Glucose 1-phosphate, or an isomer of Beta-D-glucose 1-phosphate) interacts with UTP and a hydrogen ion in order to produce a uridine diphosphate glucose. This is followed by the interaction of galactose-1-phosphate with an established amount of uridine diphosphate glucose through a galactose-1-phosphate uridylyltransferase, which in turn output a glucose-1-phosphate and a uridine diphosphate galactose. The glucose -1-phosphate is transformed into a uridine diphosphate glucose through UTP--glucose-1-phosphate uridylyltransferase. The product, uridine diphosphate glucose, can undergo a reversible reaction in which it can be turned into uridine diphosphategalactose through an UDP-glucose 4-epimerase, and so the cycle can keep going as long as more lactose or galactose is imported into the cell.

Genes in the diagram
MCNOR_0649, ispE, MCNOR_0348, MCNOR_1812, glmM, gtaB, MCNOR_0537, MCNOR_3041, cspE

Compounds and other labels in the diagram
Adenosine diphosphate; Adenosine triphosphate; D-Galactose; Galactose 1-phosphate; Gluconeogenesis; Glucose 1-phosphate; Glucose 6-phosphate; Hydrogen Ion; L-Malic acid; Pyrophosphate; Uridine diphosphategalactose; Uridine diphosphate glucose; Uridine triphosphate; Water; α-D-Glucose; α-D-glucose-1-phosphate; α-Lactose; β-D-Galactose; β-D-Glucose; β-D-glucose 1-phosphate; β-D-Glucose 6-phosphate

Reactions among these elements
1. α-D-Glucose <=> β-D-Glucose
2. β-D-glucose 1-phosphate => α-D-glucose-1-phosphate
3. α-D-glucose-1-phosphate <=> Glucose 1-phosphate
4. β-D-glucose 1-phosphate <=> Glucose 1-phosphate
5. β-D-Glucose 6-phosphate => Glucose 6-phosphate